AMP biosynthesis via de novo pathway in Iocasia frigidifontis

Class: Purine metabolism. Proteins placed by automatic annotation (unreviewed entries).

Sub-pathway: AMP from IMP
Step 1 of 2: adenylosuccinate synthase (EC 6.3.4.4). Genes: purA (GM661_18510, A0A8A7KPR9)
  IMP + L-aspartate + GTP = N(6)-(1,2-dicarboxyethyl)-AMP + GDP + phosphate + 2 H(+) [RHEA:15753]
Step 2 of 2: adenylosuccinate lyase (EC 4.3.2.2). Genes: GM661_18515 (A0A8A7KD71)
  (2S)-2-[5-amino-1-(5-phospho-beta-D-ribosyl)imidazole-4-carboxamido]succinate = 5-amino-1-(5-phospho-beta-D-ribosyl)imidazole-4-carboxamide + fumarate [RHEA:23920]
  N(6)-(1,2-dicarboxyethyl)-AMP = fumarate + AMP [RHEA:16853]
